L-arginine biosynthesis in Vallitalea pronyensis

Class: Amino-acid biosynthesis. Proteins placed by automatic annotation (unreviewed entries).

Sub-pathway: N(2)-acetyl-L-ornithine from L-glutamate
Step 1 of 4: amino-acid N-acetyltransferase (EC 2.3.1.1); glutamate N-acetyltransferase (EC 2.3.1.35). Genes: argJ (HZI73_17225, A0A8J8MLW7)
  L-glutamate + acetyl-CoA = N-acetyl-L-glutamate + CoA + H(+) [RHEA:24292]
  N(2)-acetyl-L-ornithine + L-glutamate = N-acetyl-L-glutamate + L-ornithine [RHEA:15349]
Step 2 of 4: acetylglutamate kinase (EC 2.7.2.8). Genes: argB (HZI73_17220, A0A8J8MLK2)
  N-acetyl-L-glutamate + ATP = N-acetyl-L-glutamyl 5-phosphate + ADP [RHEA:14629]
Step 3 of 4: N-acetyl-gamma-glutamyl-phosphate reductase (EC 1.2.1.38). Genes: argC (HZI73_17230, A0A8J8ML91)
  N-acetyl-L-glutamate 5-semialdehyde + phosphate + NADP(+) = N-acetyl-L-glutamyl 5-phosphate + NADPH + H(+) [RHEA:21588]
Step 4 of 4: acetylornithine transaminase (EC 2.6.1.11). Genes: argD (HZI73_17215, A0A8J8SHZ0)
  N(2)-acetyl-L-ornithine + 2-oxoglutarate = N-acetyl-L-glutamate 5-semialdehyde + L-glutamate [RHEA:18049]

Sub-pathway: carbamoyl phosphate from bicarbonate
Step 1 of 1: carbamoyl-phosphate synthase (glutamine-hydrolyzing) (EC 6.3.5.5). Genes: carA (HZI73_06305, A0A8J8MI91), carA (HZI73_17210, A0A8J8SHY8)
  hydrogencarbonate + L-glutamine + 2 ATP + H2O = carbamoyl phosphate + L-glutamate + 2 ADP + phosphate + 2 H(+) [RHEA:18633]
  L-glutamine + H2O = L-glutamate + NH4(+) [RHEA:15889]
Step 1 of 1: carbamoyl-phosphate synthase (glutamine-hydrolyzing) (EC 6.3.5.5); carbamoyl-phosphate synthase (ammonia) (EC 6.3.4.16). Genes: carB (HZI73_06310, A0A8J8MIM3), carB (HZI73_17205, A0A8J8SHZ4)
  hydrogencarbonate + L-glutamine + 2 ATP + H2O = carbamoyl phosphate + L-glutamate + 2 ADP + phosphate + 2 H(+) [RHEA:18633]
  hydrogencarbonate + NH4(+) + 2 ATP = carbamoyl phosphate + 2 ADP + phosphate + 2 H(+) [RHEA:18029]

Sub-pathway: L-arginine from L-ornithine and carbamoyl phosphate
Step 2 of 3: argininosuccinate synthase (EC 6.3.4.5). Genes: argG (HZI73_17240, A0A8J8MLZ8)
  L-citrulline + L-aspartate + ATP = 2-(N(omega)-L-arginino)succinate + AMP + diphosphate + H(+) [RHEA:10932]
Step 3 of 3: argininosuccinate lyase (EC 4.3.2.1). Genes: argH (HZI73_17245, A0A8J8MLG8)
  2-(N(omega)-L-arginino)succinate = fumarate + L-arginine [RHEA:24020]

Not placed at a step:
Other members. Genes: argR (HZI73_16515, A0A8J8MLP0)
